Thiamine metabolism in Pasteurella canis
Subsystem of 753.27 (emmamglass/Bacterial_Pathogens_GENRE_Database), a genome-scale metabolic model of Pasteurella canis. It holds 10 reactions and 11 genes.
The model file names no subsystems; reactions are grouped by the subsystem or pathway that their identifiers have in BiGG, VMH, KEGG or MetaCyc, so a group may be only a fragment of its pathway.
The model names genes by KEGG entries, such as pdt:Prede_1751. These are probably homologs, not this organism's own genes.

reaction | equation | compartment | EC | gene rule | PMID
rxn28046_c: Hydroxymethylpyrimidine Kinase (Phosphorylating) | Toxopyrimidine + ATP ⇌ ADP + H+ + 4-Amino-5-phosphomethyl-2-methylpyrimidine | cytosol | 2.7.1.49 | pdag:4362423_01619 or pdt:Prede_1751 | -
rxn28109_c: Hydroxymethylpyrimidine Phosphokinase | 4-Amino-5-phosphomethyl-2-methylpyrimidine + ATP ⇌ 4-Amino-2-methyl-5-diphosphomethylpyrimidine + ADP | cytosol | 2.7.4.7 | pdag:4362423_01619 or pdt:Prede_1751 | -
rxn29006_c: Tmp-Ppase | H+ + 4-Methyl-5--2-phosphoethyl-thiazole + 4-Amino-2-methyl-5-diphosphomethylpyrimidine ⇌ PPi + Thiamine phosphate | cytosol | 2.5.1.3 | pdag:4362423_01620 | -
rxn01538_c: ATP:thiamine phosphotransferase | Thiamine phosphate + ADP → Thiamin + ATP | cytosol | 2.7.1.89 | mthd:A3224_15630 | -
rxn33098_c: Rxnqt-4191.D | H2O + Thiamine phosphate → Phosphate + H+ + Thiamin | cytosol | 3.1.3.-, 3.1.3.100, 3.1.3.2 | pdag:4362423_00567 or psuu:Psuf_007680 or llm:llmg_1854 | -
rxn31790_c: Thiamin Diphosphate Phosphohydrolase | H2O + TPP ⇌ Phosphate + H+ + Thiamine phosphate | cytosol | 3.6.1.15 | pdag:4362423_00567 or psuu:Psuf_007680 | -
rxn38718_c: ATP:thiamin-phosphate phosphotransferase | ATP + Thiamine phosphate → ADP + TPP | cytosol | 2.7.4.16 | pmu:PM0729 | -
rxn27845_c: 1-Deoxy-D-Xylulose-5-Phosphate Synthase | Pyruvate + H+ + Glyceraldehyde3-phosphate → 1-deoxy-D-xylulose5-phosphate + CO2 | cytosol | 2.2.1.7 | pmu:PM0532 | -
rxn31983_c: Hydroxyethylthiazole Kinase | 4-Methyl-5--2-hydroxyethyl-thiazole + ATP ⇌ 4-Methyl-5--2-phosphoethyl-thiazole + ADP + H+ | cytosol | 2.7.1.50 | pdag:4362423_01618 | -
rxn32104_c: Thiamin Hydrolase | Toxopyrimidine + 4-Methyl-5--2-hydroxyethyl-thiazole → H2O + Thiamin | cytosol | 3.5.99.2 | pdag:4362423_01616 | -